A KEGG organism pathway
Organism: Lactiplantibacillus paraplantarum (Prokaryotes > Bacteria > Bacilli > Lactiplantibacillus)
The steps and any description are KEGG's general ones. This genome's genes are matched to them by orthology.

Reactions:
* Rutin => Isoquercitrin. Rutin + H2O <=> Isoquercitrin + beta-L-Rhamnose (R13063, EC 3.2.1.40). Catalysed by alpha-L-rhamnosidase: ASU28_13885, ASU28_13895.
* Naringin => Naringenin 7-O-beta-D-glucoside. Naringin + H2O <=> Naringenin 7-O-beta-D-glucoside + beta-L-Rhamnose (R13064, EC 3.2.1.40). Catalysed by alpha-L-rhamnosidase: ASU28_13885, ASU28_13895.

This pathway is Degradation of flavonoids - Lactiplantibacillus paraplantarum.
KEGG pathway lpx00946
Class: Metabolism > Biosynthesis of other secondary metabolites
